# beta-Alanine metabolism - Mycolicibacterium doricum
KEGG pathway mdr00410
Organism: Mycolicibacterium doricum (Prokaryotes > Bacteria > Actinomycetota > Mycolicibacterium)
Genes are placed on KEGG's reference pathway by orthology. The organism may not use every step.
Class: Metabolism > Metabolism of other amino acids

## Reactions
Propanoyl-CoA <=> Propenoyl-CoA. Propanoyl-CoA + Oxygen <=> Propenoyl-CoA + Hydrogen peroxide (R12356, EC 1.3.3.6). Catalysed by acyl-CoA oxidase: MDOR_25430.
Propenoyl-CoA <=> 3-Hydroxypropionyl-CoA. 3-Hydroxypropionyl-CoA <=> Propenoyl-CoA + H2O (R03045, EC 4.2.1.17). Catalysed by enoyl-CoA hydratase: echA17 (MDOR_12570), MDOR_26660, MDOR_29220; 3-hydroxyacyl-CoA dehydrogenase / enoyl-CoA hydratase / 3-hydroxybutyryl-CoA epimerase: MDOR_31700.
3-Oxopropanoate => Acetyl-CoA. 3-Oxopropanoate + CoA + NAD+ <=> Acetyl-CoA + CO2 + NADH + H+ (R00705, EC 1.2.1.18, 1.2.1.27). Catalysed by malonate-semialdehyde dehydrogenase (acetylating) / methylmalonate-semialdehyde dehydrogenase: mmsA (MDOR_06730).
3-Oxopropanoate => Acetyl-CoA. 3-Oxopropanoate + CoA + NADP+ <=> Acetyl-CoA + CO2 + NADPH + H+ (R00706, EC 1.2.1.18). Catalysed by malonate-semialdehyde dehydrogenase (acetylating) / methylmalonate-semialdehyde dehydrogenase: mmsA.
beta-Alanine <=> 3-Oxopropanoate. beta-Alanine + 2-Oxoglutarate <=> 3-Oxopropanoate + L-Glutamate (R00908, EC 2.6.1.55). Catalysed by taurine---2-oxoglutarate transaminase: MDOR_01190.
beta-Alanine => Pantothenate. ATP + (R)-Pantoate + beta-Alanine <=> AMP + Diphosphate + Pantothenate (R02473, EC 6.3.2.1). Catalysed by pantoate--beta-alanine ligase: panC (MDOR_32870).
L-Aspartate => beta-Alanine. L-Aspartate <=> beta-Alanine + CO2 (R00489, EC 4.1.1.11, 4.1.1.15). Catalysed by aspartate 1-decarboxylase: panD (MDOR_32860); glutamate decarboxylase: MDOR_07350, MDOR_07360.
3-Aminopropanal => beta-Alanine. 3-Aminopropanal + NAD+ + H2O <=> beta-Alanine + NADH + H+ (R00904, EC 1.2.1.3). Catalysed by aldehyde dehydrogenase (NAD+): MDOR_31120, MDOR_39180.
4-Aminobutyraldehyde => 4-Aminobutanoate. 4-Aminobutyraldehyde + NAD+ + H2O <=> 4-Aminobutanoate + NADH + H+ (R02549, EC 1.2.1.3). Catalysed by aldehyde dehydrogenase (NAD+): MDOR_31120, MDOR_39180.
1,3-Diaminopropane => 3-Aminopropanal. 1,3-Diaminopropane + Oxygen + H2O <=> 3-Aminopropanal + Ammonia + Hydrogen peroxide (R03139, EC 1.4.3.21). Catalysed by primary-amine oxidase: MDOR_13940.
